A KEGG organism pathway
Organism: Mycobacterium lepraemurium (Prokaryotes > Bacteria > Actinomycetota > Mycobacterium)
The steps and any description are KEGG's general ones. This genome's genes are matched to them by orthology.

Reaction sequence 1
(1) D-Fructose 6-phosphate <=> D-Mannose 6-phosphate. D-Mannose 6-phosphate <=> D-Fructose 6-phosphate (R00772, EC 5.3.1.8). Catalysed by mannose-6-phosphate isomerase: MLM_3377.
(2) D-Mannose 6-phosphate <=> D-Mannose 1-phosphate (R01818, EC 5.4.2.8). Catalysed by phosphomannomutase: MLM_3379, MLM_3442.
(3) D-Mannose 1-phosphate => GDP-mannose. GTP + D-Mannose 1-phosphate <=> Diphosphate + GDP-mannose (R00885, EC 2.7.7.13). Catalysed by mannose-1-phosphate guanylyltransferase: MLM_3387.

Further reactions
  D-Fructose 6-phosphate => D-Fructose 1,6-bisphosphate. ATP + D-Fructose 6-phosphate <=> ADP + D-Fructose 1,6-bisphosphate (R00756, EC 2.7.1.11). Catalysed by ATP-dependent phosphofructokinase / diphosphate-dependent phosphofructokinase: MLM_3067.
  D-Fructose 1,6-bisphosphate => D-Fructose 6-phosphate. D-Fructose 1,6-bisphosphate + H2O <=> D-Fructose 6-phosphate + Orthophosphate (R00762, EC 3.1.3.11). Catalysed by fructose-1,6-bisphosphatase II: MLM_1169A; fructose-bisphosphatase: MLM_3323.
  D-Fructose 6-phosphate <=> D-Fructose 1,6-bisphosphate. Diphosphate + D-Fructose 6-phosphate <=> Orthophosphate + D-Fructose 1,6-bisphosphate (R00764, EC 2.7.1.90). Catalysed by ATP-dependent phosphofructokinase / diphosphate-dependent phosphofructokinase: MLM_3067.
  D-Fructose 1,6-bisphosphate <=> D-Glyceraldehyde 3-phosphate. D-Fructose 1,6-bisphosphate <=> Glycerone phosphate + D-Glyceraldehyde 3-phosphate (R01068, EC 4.1.2.13). Catalysed by fructose-bisphosphate aldolase, class I: MLM_0204.
  D-Glyceraldehyde 3-phosphate <=> Glycerone phosphate (R01015, EC 5.3.1.1). Catalysed by triosephosphate isomerase (TIM): MLM_1741.
  D-Fructose 1-phosphate <=> Glycerone phosphate + D-Glyceraldehyde (R02568, EC 4.1.2.13). Catalysed by fructose-bisphosphate aldolase, class I: MLM_0204.
  D-Sorbitol <=> D-Fructose. D-Sorbitol + NAD+ <=> D-Fructose + NADH + H+ (R00875, EC 1.1.1.14). Catalysed by L-iditol 2-dehydrogenase: MLM_0354, MLM_3333.
  L-Fuculose 1-phosphate => (S)-Lactaldehyde + Glycerone phosphate. L-Fuculose 1-phosphate <=> Glycerone phosphate + (S)-Lactaldehyde (R02262, EC 4.1.2.17). Catalysed by L-fuculose-phosphate aldolase: MLM_1647.
  D-Allose 6-phosphate <=> D-Allulose 6-phosphate (R09030, EC 5.3.1.6). Catalysed by ribose 5-phosphate isomerase B: MLM_2804.
  Mannitol <=> D-Fructose. Mannitol + NAD+ <=> D-Fructose + NADH + H+ (R00868, EC 1.1.1.67). Catalysed by mannitol 2-dehydrogenase: MLM_1005.

Name of this pathway: Fructose and mannose metabolism - Mycobacterium lepraemurium
KEGG pathway mlp00051
Class: Metabolism > Carbohydrate metabolism

Modules complete in this genome
  GDP-Man biosynthesis, Fru-6P => GDP-Man (M01000)
